Organism: Methanothrix soehngenii GP6. Proteins placed by automatic annotation (unreviewed entries).

Member: GTP 3',8-cyclase (EC 4.1.99.22). Genes: moaA (MCON_2449, F4BYN1)
  GTP + AH2 + S-adenosyl-L-methionine = (8S)-3',8-cyclo-7,8-dihydroguanosine 5'-triphosphate + 5'-deoxyadenosine + L-methionine + A + H(+) [RHEA:49576]
Other members. Genes: MCON_1509 (F4BTF6), moaC (MCON_1531, F4BTH4), MCON_2884 (F4C0R5)

Pathway: molybdopterin biosynthesis (cofactor biosynthesis) in Methanothrix soehngenii GP6.
